# Degradation of flavonoids - Caproiciproducens sp. NJN-50
KEGG pathway capr00946
Organism: Caproiciproducens sp. NJN-50 (Prokaryotes > Bacteria > Clostridia > Caproiciproducens)
Genes are placed on KEGG's reference pathway by orthology. The organism may not use every step.
Only part of this genome's gene assignments is listed here.
Class: Metabolism > Biosynthesis of other secondary metabolites

Flavonoids are polyphenolic compounds with the C6-C3-C6 skeleton structure. Natural flavonoids, including their O-glycoside and C-glycoside forms, are synthesized as plant secondary metabolites and thus ubiquitously found in foods of plant origin. Because of the potential health benefits of dietary flavonoids, there has been much interest in characterizing the involvement of gut microbiome and identifying key metabolites and their interactions. For example, equol metabolized from soy products is known to have estrogenic activity.

## Reactions
* Daidzin => Daidzein. Daidzin + H2O <=> Daidzein + beta-D-Glucose (R13051, EC 3.2.1.21). Catalysed by beta-glucosidase: EQM14_04625.
* Genistin => Genistein. Genistin + H2O <=> Genistein + beta-D-Glucose (R13052, EC 3.2.1.21). Catalysed by beta-glucosidase: EQM14_04625.
* Isoquercitrin => Quercetin. Isoquercitrin + H2O <=> Quercetin + beta-D-Glucose (R13065, EC 3.2.1.21). Catalysed by beta-glucosidase: EQM14_04625.
* Naringenin 7-O-beta-D-glucoside => Naringenin. Naringenin 7-O-beta-D-glucoside + H2O <=> Naringenin + beta-D-Glucose (R13081, EC 3.2.1.21). Catalysed by beta-glucosidase: EQM14_04625.
